Organism: Danio rerio

Inferred computationally, by protein orthology, from the curated human pathway; names of forms and residue numbers follow that pathway's proteins.

Steps:

1. PI3K-containing complexes phosphorylate PIP2 to PIP3
Inputs: PIP2 [plasma membrane] + ATP [cytosol]
Outputs: PIP3 [plasma membrane] + ADP [cytosol]
Catalyst: PI3K-containing complexes [cytosol], 1-phosphatidylinositol-3-kinase activity (EC 2.7.1.137)
Where:
  PIP2 = 1-phosphatidyl-1D-myo-inositol 4,5-bisphosphate(5-)
  PIP3 = 1-phosphatidyl-1D-myo-inositol 3,4,5-trisphosphate(7-)
  PI3K-containing complexes = any of Activated FGFR bound to PI3K, p-Y-IRS1,p-Y-IRS2:PI3K, Active FLT3:GRB2:p-Y-GAB2:PIK3R1
  Activated FGFR bound to PI3K = complex of GRB2 and GAB1 bound to activated FGFR and FRS2-alpha, PI3K
  GRB2 and GAB1 bound to activated FGFR and FRS2-alpha = complex of Homologues of GRB2-1, Ghost homologue of GAB1, Activated FGFR:p-FRS2:p-PTPN11
  Homologues of GRB2-1 = any of grb2a, grb2b
  Activated FGFR:p-FRS2:p-PTPN11 = complex of Activated FGFR:p-FRS2, Ghost homologue of p-Y542,Y580-PTPN11
  Activated FGFR:p-FRS2 = complex of Activated FGFR, phospho-frs2b(1-508) {O4'-phospho-L-tyrosine at 436, O4'-phospho-L-tyrosine at 196, O4'-phospho-L-tyrosine at 306, O4'-phospho-L-tyrosine at 349, O4'-phospho-L-tyrosine at 392, O4'-phospho-L-tyrosine at 471}
  Activated FGFR = any of Activated FGFR1b homodimer, Activated FGFR1c homodimer, Activated FGFR1c bound to FGF23:Klotho, Activated FGFR2b homodimer bound to FGF, Activated FGFR2c homodimer bound to FGF, Activated FGFR3b homodimer, Activated FGFR3c homodimer, Activated FGFR4 homodimer, Activated FGFR4 bound to FGF19:BetaKlotho
  Activated FGFR1b homodimer = complex of p-8Y-FGFR1b dimer, HS, 2 FGFR1b-binding FGFs
  p-8Y-FGFR1b dimer = complex of 2 p-8Y-FGFR1b (fgfr1a)
  p-8Y-FGFR1b (fgfr1a): with O4'-phospho-L-tyrosine at 463, O4'-phospho-L-tyrosine at 583, O4'-phospho-L-tyrosine at 585, O4'-phospho-L-tyrosine at 653, O4'-phospho-L-tyrosine at 654, O4'-phospho-L-tyrosine at 730, O4'-phospho-L-tyrosine at 766, O4'-phospho-L-tyrosine at 776
  HS = heparan sulfate
  FGFR1b-binding FGFs = any of FGF1 (fgf1a), FGF2(143-288), FGF3, fgf10a, FGF22
  Activated FGFR1c homodimer = complex of 2 FGFR1c-binding FGFs, 2 p-8Y-FGFR1c (fgfr1a), HS
  FGFR1c-binding FGFs = any of FGF1 (fgf1a), FGF2(143-288), FGF4, FGF5-1, fgf8a, FGF17-1, Homologues of FGF20, GalNAc-T178-FGF23(25-251)
  Homologues of FGF20 = any of fgf20b, fgf20a
  GalNAc-T178-FGF23(25-251): with O-(N-acetylamino)galactosyl-L-threonine at 178
  p-8Y-FGFR1c (fgfr1a): with O4'-phospho-L-tyrosine at 463, O4'-phospho-L-tyrosine at 583, O4'-phospho-L-tyrosine at 585, O4'-phospho-L-tyrosine at 653, O4'-phospho-L-tyrosine at 654, O4'-phospho-L-tyrosine at 730, O4'-phospho-L-tyrosine at 766, O4'-phospho-L-tyrosine at 776
  Activated FGFR1c bound to FGF23:Klotho = complex of HS, 2 p-8Y-FGFR1c (fgfr1a), 2 Klotho bound to FGF23
  Klotho bound to FGF23 = complex of Klotho homodimer, FGF23(25-251)
  Klotho homodimer = complex of 2 Klotho
  Klotho = any of Membrane-bound Klotho homodimer, Secreted Klotho homodimer
  Membrane-bound Klotho homodimer = complex of 2 KL-1
  Secreted Klotho homodimer = complex of 2 KL-2
  Activated FGFR2b homodimer bound to FGF = any of Activated FGFR2b long homodimer, Activated FGFR2b short homodimer bound to FGF
  Activated FGFR2b long homodimer = complex of HS, 2 p-8Y-FGFR2-3 (fgfr2), 2 FGFR2b-binding FGFs
  p-8Y-FGFR2-3 (fgfr2): with O4'-phospho-L-tyrosine at 467, O4'-phospho-L-tyrosine at 587, O4'-phospho-L-tyrosine at 589, O4'-phospho-L-tyrosine at 657, O4'-phospho-L-tyrosine at 658, O4'-phospho-L-tyrosine at 734, O4'-phospho-L-tyrosine at 770, O4'-phospho-L-tyrosine at 780
  FGFR2b-binding FGFs = any of FGF1 (fgf1a), FGF3, FGF7, fgf10a, FGF22
  Activated FGFR2b short homodimer bound to FGF = complex of 2 phospho-Phosphorylated Fibroblast growth factor receptor 2b short (fgfr2), HS, 2 FGFR2b-binding FGFs
  phospho-Phosphorylated Fibroblast growth factor receptor 2b short (fgfr2): with O4'-phospho-L-tyrosine at 465, O4'-phospho-L-tyrosine at 585, O4'-phospho-L-tyrosine at 587, O4'-phospho-L-tyrosine at 655, O4'-phospho-L-tyrosine at 656, O4'-phospho-L-tyrosine at 732, O4'-phospho-L-tyrosine at 768, O4'-phospho-L-tyrosine at 777
  Activated FGFR2c homodimer bound to FGF = any of Activated FGFR2c long homodimer, Activated FGFR2c short homodimer bound to FGF
  Activated FGFR2c long homodimer = complex of HS, 2 p-8Y-FGFR2c long (fgfr2), 2 FGFR2c-binding FGFs
  p-8Y-FGFR2c long (fgfr2): with O4'-phospho-L-tyrosine at 466, O4'-phospho-L-tyrosine at 586, O4'-phospho-L-tyrosine at 588, O4'-phospho-L-tyrosine at 656, O4'-phospho-L-tyrosine at 657, O4'-phospho-L-tyrosine at 733, O4'-phospho-L-tyrosine at 769, O4'-phospho-L-tyrosine at 779
  FGFR2c-binding FGFs = any of FGF1 (fgf1a), FGF2(143-288), FGF4, FGF5-1, fgf8a, FGF16, FGF17-1, fgf18a, Homologues of FGF20, GalNAc-T178-FGF23(25-251)
  Activated FGFR2c short homodimer bound to FGF = complex of HS, 2 p-8Y-FGFR2-5 (fgfr2), 2 FGFR2c-binding FGFs
  p-8Y-FGFR2-5 (fgfr2): with O4'-phospho-L-tyrosine at 464, O4'-phospho-L-tyrosine at 584, O4'-phospho-L-tyrosine at 586, O4'-phospho-L-tyrosine at 654, O4'-phospho-L-tyrosine at 655, O4'-phospho-L-tyrosine at 731, O4'-phospho-L-tyrosine at 767, O4'-phospho-L-tyrosine at 777
  Activated FGFR3b homodimer = complex of 2 FGFR3b-binding FGFs, HS, 2 p-6Y-FGFR3b (fgfr3)
  FGFR3b-binding FGFs = any of FGF1 (fgf1a), fgf8a, FGF17-1, fgf18a, Homologues of FGF20
  p-6Y-FGFR3b (fgfr3): with O4'-phospho-L-tyrosine at 579, O4'-phospho-L-tyrosine at 649, O4'-phospho-L-tyrosine at 650, O4'-phospho-L-tyrosine at 726, O4'-phospho-L-tyrosine at 762, O4'-phospho-L-tyrosine at 772
  Activated FGFR3c homodimer = complex of HS, 2 p-6Y-FGFR3c (fgfr3), 2 FGFR2c-binding FGFs
  p-6Y-FGFR3c (fgfr3): with O4'-phospho-L-tyrosine at 577, O4'-phospho-L-tyrosine at 647, O4'-phospho-L-tyrosine at 648, O4'-phospho-L-tyrosine at 724, O4'-phospho-L-tyrosine at 760, O4'-phospho-L-tyrosine at 770
  Activated FGFR4 homodimer = complex of 2 FGFR4-binding FGFs, HS, 2 p-5Y-FGFR4 (fgfr4)
  FGFR4-binding FGFs = any of FGF1 (fgf1a), FGF2(143-288), FGF4, fgf8a, FGF16, FGF17-1, fgf18a, FGF19, Homologues of FGF20, GalNAc-T178-FGF23(25-251)
  p-5Y-FGFR4 (fgfr4): with O4'-phospho-L-tyrosine at 643, O4'-phospho-L-tyrosine at 642, O4'-phospho-L-tyrosine at 719, O4'-phospho-L-tyrosine at 754, O4'-phospho-L-tyrosine at 764
  Activated FGFR4 bound to FGF19:BetaKlotho = complex of 2 FGF19, 2 p-5Y-FGFR4 (fgfr4), 2 KLB
  PI3K = complex of PI3K-catalytic subunit, PI3K-regulatory subunit
  PI3K-catalytic subunit = any of PIK3CA, PIK3CB
  PI3K-regulatory subunit = any of PIK3R1, PIK3R2
  p-Y-IRS1,p-Y-IRS2:PI3K = complex of p-Y-IRS1,p-Y-IRS2, PI3K
  p-Y-IRS1,p-Y-IRS2 = any of phospho-irs1, phospho-irs2b
  phospho-irs1: with O4'-phospho-L-tyrosine
  phospho-irs2b: with O4'-phospho-L-tyrosine
  Active FLT3:GRB2:p-Y-GAB2:PIK3R1 = complex of Active FLT3:GRB2:p-Y-GAB2, PIK3R1
  Active FLT3:GRB2:p-Y-GAB2 = complex of p-Y-GAB2, Active FLT3: GRB2
  p-Y-GAB2: with O4'-phospho-L-tyrosine
  Active FLT3: GRB2 = complex of Homologues of GRB2-1, Active FLT3
  Active FLT3 = complex of 2 phospho-Autophosphorylated FLT3 homologue E7F1P1, FLT3LG dimer
  phospho-Autophosphorylated FLT3 homologue E7F1P1: with O4'-phospho-L-tyrosine at 589, O4'-phospho-L-tyrosine at 591, O4'-phospho-L-tyrosine at 599, O4'-phospho-L-tyrosine at 768, O4'-phospho-L-tyrosine at 955, O4'-phospho-L-tyrosine at 969
  FLT3LG dimer = complex of 2 Ghost homologue of FLT3LG
PMID: 19805105, 1381348, 7543144, 21827948, 16847462, 12660731
Follows, from another pathway: p-Y-IRS1,p-Y-IRS2 bind PI3K
Leads on, in another pathway, to: AKT2 binds PIP3; PDPK1 binds PIP3

Participating genes (sub-pathways included) (37): A0A0R4I9X7, A0A1D5NSM7, E7F1P1, F1RC43, akt2, fgf10a, fgf16, fgf17, fgf18a, fgf19, fgf1a, fgf2, fgf20a, fgf20b, fgf22, fgf23, fgf3, fgf4, fgf5, fgf7, fgf8a, fgfr1a, fgfr2, fgfr3, fgfr4, frs2b, grb2a, grb2b, irs1, irs2b, klb, pdpk1b, pik3ca, pik3cb, pik3r1, pik3r2, trib3

These steps make up the pathway: PI3K Cascade
Reactome R-DRE-109704

Parent pathway: IRS-mediated signalling
Sub-pathways:
- Activation of PKB
- PKB-mediated events

PMID: 15209377